RNA processing > organelle machinery > RNA modification > C-to-U RNA editing > PPR-type RNA editing factor activities > RNA editing factor (MEF10)
Oryza alta, MapMan bin assignment (PLAZA 5.0)

Identifier: 16.11.3.3.4.8
Parent bin: RNA processing > organelle machinery > RNA modification > C-to-U RNA editing > PPR-type RNA editing factor activities

Genes assigned to this bin (1):
- GWHGAZTO005695
